Pathway: Biosynthesis of various antibiotics - Allorhizobium ampelinum
KEGG pathway avi00998
Organism: Allorhizobium ampelinum (Prokaryotes > Bacteria > Alphaproteobacteria > Allorhizobium)
Projected from a reference pathway through KEGG orthologs, so not all of it need apply to this organism.
Class: Metabolism > Biosynthesis of other secondary metabolites

[Reactions]
  Anthraniloyl-CoA => 2-Methylquinolin-4-ol. Anthraniloyl-CoA + 2 Malonyl-CoA <=> 2-Methylquinolin-4-ol + 3 CO2 + 3 CoA (R12049, EC 2.3.1.-). Catalysed by acyl carrier protein: acpP (Avi_1530).
  Phosphoenolpyruvate <=> 3-Phosphonopyruvate (R00661, EC 5.4.2.9). Catalysed by phosphoenolpyruvate phosphomutase: Avi_3412.
  3-Phosphonopyruvate => Phosphonoacetaldehyde. 3-Phosphonopyruvate <=> Phosphonoacetaldehyde + CO2 (R04053, EC 4.1.1.82). Catalysed by phosphonopyruvate decarboxylase: Avi_3414.
